Organism: Cryomorpha ignava. Proteins placed by automatic annotation (unreviewed entries).

Sub-pathway: CMP-3-deoxy-D-manno-octulosonate from 3-deoxy-D-manno-octulosonate and CTP
Step 1 of 1: 3-deoxy-manno-octulosonate cytidylyltransferase (EC 2.7.7.38). Genes: kdsB (G3O08_00205, A0A7K3WKA5)
  3-deoxy-alpha-D-manno-oct-2-ulosonate + CTP = CMP-3-deoxy-beta-D-manno-octulosonate + diphosphate [RHEA:23448]

Pathway: CMP-3-deoxy-D-manno-octulosonate biosynthesis (nucleotide-sugar biosynthesis) in Cryomorpha ignava.
